A KEGG organism pathway
Organism: Francisella cf. novicida Fx1 (Prokaryotes > Bacteria > other Gammaproteobacteria > Francisella)
The steps and any description are KEGG's general ones. This genome's genes are matched to them by orthology.

Reactions
* Thiamin monophosphate => Thiamine. Thiamin monophosphate + H2O <=> Thiamine + Orthophosphate (R02135, EC 3.1.3.100). Catalysed by ribosome biogenesis GTPase / thiamine phosphate phosphatase: FNFX1_0564.
* Thiamine => Thiamin diphosphate. ATP + Thiamine <=> AMP + Thiamin diphosphate (R00619, EC 2.7.6.2). Catalysed by thiamine pyrophosphokinase: FNFX1_0669.
* Thiamin diphosphate => Thiamin monophosphate. Thiamin diphosphate + H2O <=> Thiamin monophosphate + Orthophosphate (R00615, EC 3.6.1.-). Catalysed by ribosome biogenesis GTPase / thiamine phosphate phosphatase: FNFX1_0564.
* Thiamin diphosphate => Thiamin triphosphate. Thiamin diphosphate + ADP <=> Thiamin triphosphate + AMP (R11319, EC 2.7.4.3). Catalysed by adenylate kinase: FNFX1_1188.
* D-Glyceraldehyde 3-phosphate + Pyruvate => 1-Deoxy-D-xylulose 5-phosphate. Pyruvate + D-Glyceraldehyde 3-phosphate <=> 1-Deoxy-D-xylulose 5-phosphate + CO2 (R05636, EC 2.2.1.7). Catalysed by 1-deoxy-D-xylulose-5-phosphate synthase: FNFX1_0925.
* [Enzyme]-cysteine + L-Cysteine => [Enzyme]-S-sulfanylcysteine. [Enzyme]-cysteine + L-Cysteine <=> [Enzyme]-S-sulfanylcysteine + L-Alanine (R07460, EC 2.8.1.7). Catalysed by cysteine desulfurase: FNFX1_1287.

This pathway is Thiamine metabolism - Francisella cf. novicida Fx1.
KEGG pathway fcf00730
Class: Metabolism > Metabolism of cofactors and vitamins
